methylglyoxal degradation IX

Organism: Panicum hallii
Source: PhalliiCyc enzyme list, placed on PMN pathways by enzyme name (computationally predicted pathway/genome database)

Reaction steps:
1. (R)-lactate + H+ => methylglyoxal + H2O (EC 4.2.1.130; GLYOXIII-RXN)
   enzyme: glyoxalase, encoded by Pahal.8G219500, Pahal.5G521400, Pahal.5G521700, Pahal.6G234600, Pahal.4G126300

Genes (5): Pahal.8G219500, Pahal.5G521400, Pahal.5G521700, Pahal.6G234600, Pahal.4G126300

Identifier: PWY-8458
Pathway class: Methylglyoxal Detoxification
Linked pathways: methylglyoxal -> L-threonine degradation III (to methylglyoxal)
Evidence in the reference record: experimental
